AGORA2 Bacillus timonensis 10403023: Biotin metabolism
Organism: Bacillus timonensis 10403023
5 reactions and 10 genes.

1. adenosylmethionine-8-amino-7-oxononanoate transaminase (AMAOTr), EC 2.6.1.62
   8-Amino-7-oxononanoate + S-Adenosyl-L-methionine <-> S-Adenosyl-4-methylthio-2-oxobutanoate + 7,8-Diaminononanoate  (cytosol)
   Genes: g.23344.CDS.1619 or g.23344.CDS.1247 or g.23344.CDS.862
   MetaNetX MNXR700

2. biotin-[acetyl-CoA-carboxylase] ligase, irreversible (BACCLi), EC 6.2.1.11, 6.3.4.9, 6.3.4.10, 6.3.4.11, 6.3.4.15
   Biotinyl-5-AMP + Diphosphate -> ATP + Biotin + proton  (cytosol)
   Genes: g.23344.CDS.4332
   MetaNetX MNXR934

3. biotin-carboxyl-carrier-protein:carbon-dioxide ligase (ADP-forming) (BTNCLi)
   Holocarboxylase (biotin covalent bound to Lys residue of apoC) + ATP + Bicarbonate -> ADP + Carboxybiotin-carboxyl-carrier protein + proton + hydrogenphosphate  (cytosol)
   Genes: (g.23344.CDS.951 or g.23344.CDS.4117) and g.23344.CDS.4332 and g.23344.CDS.4336 and g.23344.CDS.4332

4. Biotinidase (Biotin) (BTND1), EC 3.5.1.12
   Biocytin + Water -> Biotin + L-lysine  (cytosol)
   Genes: g.23344.CDS.116 or g.23344.CDS.850
   MetaNetX MNXR96331

5. Biotin synthase (BTS4), EC 2.8.1.6
   S-Adenosyl-L-methionine + Dethiobiotin + Sulfur -> Biotin + 5-Deoxyadenosine + proton + L-methionine  (cytosol)
   Genes: g.23344.CDS.1112
   MetaNetX MNXR81823

Genes: g.23344.CDS.1619, g.23344.CDS.1247, g.23344.CDS.862, g.23344.CDS.4332, g.23344.CDS.951, g.23344.CDS.4117, g.23344.CDS.4336, g.23344.CDS.116, g.23344.CDS.850, g.23344.CDS.1112